A KEGG organism pathway
Organism: Dromaius novaehollandiae (emu) (Eukaryotes > Animals > Birds > Palaeognathae)
Genes are placed on KEGG's reference pathway by orthology. The organism may not use every step.

Reaction sequence 1:
Step 1: 1-Phosphatidyl-D-myo-inositol => (GlcNAc)1 (Ino-P)1. UDP-N-acetyl-D-glucosamine + 1-Phosphatidyl-D-myo-inositol <=> UDP + G00143 (R05916, EC 2.4.1.198). Catalysed by phosphatidylinositol N-acetylglucosaminyltransferase subunit A: PIGA (112995655); phosphatidylinositol N-acetylglucosaminyltransferase subunit H: PIGH (112980728); phosphatidylinositol N-acetylglucosaminyltransferase subunit C: PIGC (112997347); phosphatidylinositol N-acetylglucosaminyltransferase subunit Q: PIGQ (112983363); phosphatidylinositol N-acetylglucosaminyltransferase subunit P: PIGP (112996167); dolichol phosphate-mannose biosynthesis regulatory protein: DPM2 (112991323); phosphatidylinositol N-acetylglucosaminyltransferase subunit Y: PIGY (112993885).
Step 2: (GlcNAc)1 (Ino-P)1 => (GlcN)1 (Ino-P)1. G00143 + H2O <=> G00144 + Acetate (R05917, EC 3.5.1.89). Catalysed by N-acetylglucosaminylphosphatidylinositol deacetylase: PIGL (112983955).
Step 3: (GlcN)1 (Ino-P)1 => (GlcN)1 (Ino(acyl)-P)1. G00144 + Palmitoyl-CoA <=> G00145 + CoA (R05918, EC 2.3.-.-). Catalysed by glucosaminylphosphatidylinositol acyltransferase: PIGW (112987452).
Step 4: (GlcN)1 (Ino(acyl)-P)1 => (GlcN)1 (Ino(acyl)-P)1 (Man)1. Dolichyl phosphate D-mannose + G00145 <=> Dolichyl phosphate + G00146 (R05919, EC 2.4.1.-). Catalysed by GPI mannosyltransferase 1 subunit M: PIGM (112984623); GPI mannosyltransferase 1 subunit X: PIGX (112989487).
Step 5: (GlcN)1 (Ino(acyl)-P)1 (Man)1 <=> (GlcN)1 (Ino(acyl)-P)1 (Man)2. G00146 + Dolichyl phosphate D-mannose <=> G13128 + Dolichyl phosphate (R12350, EC 2.4.1.-). Catalysed by GPI mannosyltransferase 2: PIGV (112982104).
Step 6: (GlcN)1 (Ino(acyl)-P)1 (Man)2 <=> (GlcN)1 (Ino(acyl)-P)1 (Man)2 (EtN)1 (P)1. G13128 + Phosphatidylethanolamine <=> G00148 + 1,2-Diacyl-sn-glycerol (R12351, EC 2.7.-.-). Catalysed by GPI ethanolamine phosphate transferase 1: PIGN (112992504).
Step 7: (GlcN)1 (Ino(acyl)-P)1 (Man)2 (EtN)1 (P)1 => (GlcN)1 (Ino(acyl)-P)1 (Man)3 (EtN)1 (P)1. Dolichyl phosphate D-mannose + G00148 <=> Dolichyl phosphate + G00149 (R05922, EC 2.4.1.-). Catalysed by GPI mannosyltransferase 3: PIGB (112985835).
Step 8: (GlcN)1 (Ino(acyl)-P)1 (Man)3 (EtN)1 (P)1 => (GlcN)1 (Ino(acyl)-P)1 (Man)3 (EtN)2 (P)2. Phosphatidylethanolamine + G00149 <=> 1,2-Diacyl-sn-glycerol + G13044 (R08107, EC 2.7.-.-). Catalysed by GPI ethanolamine phosphate transferase 2/3 subunit F: PIGF (112995936); GPI ethanolamine phosphate transferase 3 subunit O: PIGO (112988022).
Step 9: (GlcN)1 (Ino(acyl)-P)1 (Man)3 (EtN)2 (P)2 => (GlcN)1 (Ino(acyl)-P)1 (Man)3 (EtN)3 (P)3. Phosphatidylethanolamine + G13044 <=> 1,2-Diacyl-sn-glycerol + G13152 (R12702, EC 2.7.-.-). Catalysed by GPI ethanolamine phosphate transferase 2/3 subunit F: PIGF; ethanolamine phosphate transferase 2 subunit G: PIGG (112982363).

Reaction sequence 2:
Step 1: C22970 => C22971. C22970 + H2O <=> C22971 + Hexadecanoic acid (R13398, EC 3.-.-.-). Catalysed by GPI inositol-deacylase: PGAP1 (112984353).
Step 2: C22971 => C22963. C22971 + H2O <=> C22963 + Ethanolamine phosphate (R13399, EC 3.1.-.-). Catalysed by ethanolamine phosphate phosphodiesterase: MPPE1 (112979851).
Step 3: C22963 => C22964. C22963 + H2O <=> C22964 + Unsaturated fatty acid (R13394, EC 3.1.1.-). Catalysed by post-GPI attachment to proteins factor 3: PGAP3 (112978742).
Step 4: C22964 => C22965. C22964 + Stearoyl-CoA <=> C22965 + CoA (R13396, EC 2.3.1.-). Catalysed by post-GPI attachment to proteins factor 2: PGAP2 (112993986).

Further reactions:
  (GlcN)1 (Ino-P)1 => 6-(alpha-D-glucosaminyl)-1D-myo-inositol. G00144 + H2O <=> 6-(alpha-D-glucosaminyl)-1D-myo-inositol + Phosphatidate (R06623, EC 3.1.4.50). Catalysed by glycosylphosphatidylinositol phospholipase D: GPLD1 (112992496).
  Dolichyl phosphate D-mannose + (GlcN)1 (Ino(acyl)-P)1 (Man)3 (EtN)1 (P)1 => (GlcN)1 (Ino(acyl)-P)1 (Man)4 (EtN)1 (P)1. Dolichyl phosphate D-mannose + G00149 <=> Dolichyl phosphate + G00140 (R07129, EC 2.4.1.-). Catalysed by GPI mannosyltransferase 4: PIGZ (112981680).
  (GlcN)1 (Ino(acyl)-P)1 (Man)4 (EtN)1 (P)1 + Phosphatidylethanolamine => (GlcN)1 (Ino(acyl)-P)1 (Man)4 (EtN)2 (P)2. Phosphatidylethanolamine + G00140 <=> 1,2-Diacyl-sn-glycerol + G00141 (R05923, EC 2.7.-.-). Catalysed by GPI ethanolamine phosphate transferase 2/3 subunit F: PIGF; GPI ethanolamine phosphate transferase 3 subunit O: PIGO.
  (GlcN)1 (Ino(acyl)-P)1 (Man)4 (EtN)2 (P)2 + Phosphatidylethanolamine => (GlcN)1 (Ino(acyl)-P)1 (Man)4 (EtN)3 (P)3. Phosphatidylethanolamine + G00141 <=> 1,2-Diacyl-sn-glycerol + G00151 (R05924, EC 2.7.-.-). Catalysed by GPI ethanolamine phosphate transferase 2/3 subunit F: PIGF; ethanolamine phosphate transferase 2 subunit G: PIGG.
  C22972 => Hexadecanoic acid + C22966. C22972 + H2O <=> C22966 + Hexadecanoic acid (R12687, EC 3.-.-.-). Catalysed by GPI inositol-deacylase: PGAP1.
  C22966 => C22967. C22966 + H2O <=> C22967 + Unsaturated fatty acid (R13395, EC 3.1.1.-). Catalysed by post-GPI attachment to proteins factor 3: PGAP3.
  (GlcN)1 (Man)3 (EtN)2 (P)2 (protein)1 (Ino-P)1 => (GalNAc)1 (GlcN)1 (Man)3 (EtN)2 (P)2 (protein)1 (Ino-P)1. UDP-N-acetyl-D-galactosamine + G13046 <=> UDP + G13350 (R13390). Catalysed by post-GPI attachment to proteins factor 4: PGAP4 (112984844).

Other genes on the map:
  GPAA1 (112988822): GPI-anchor transamidase subunit GAA1 [K05289]
  PIGK (112981244): GPI-anchor transamidase subunit K [K05290]
  PIGS (112986368): GPI-anchor transamidase subunit S [K05291]
  PIGT (112979099): GPI-anchor transamidase subunit T [K05292]
  PIGU (112983187): GPI-anchor transamidase subunit U [K05293]

Name of this pathway: Glycosylphosphatidylinositol (GPI)-anchor biosynthesis - Dromaius novaehollandiae (emu)
KEGG pathway dne00563
Class: Metabolism > Glycan biosynthesis and metabolism

Modules complete in this genome:
  GPI-anchor biosynthesis, core oligosaccharide (M00065)
  GPI-anchor remodeling (M00983)
